A KEGG organism pathway
Organism: Corynebacterium pyruviciproducens (Prokaryotes > Bacteria > Actinomycetota > Corynebacterium)
The steps and any description are KEGG's general ones. This genome's genes are matched to them by orthology.

Reaction sequence 1:
Step 1: Pantothenate => D-4'-Phosphopantothenate. ATP + Pantothenate <=> ADP + D-4'-Phosphopantothenate (R03018, EC 2.7.1.33). Catalysed by type I pantothenate kinase: coaA (CYJ47_08225).
Step 2: D-4'-Phosphopantothenate => (R)-4'-Phosphopantothenoyl-L-cysteine. CTP + D-4'-Phosphopantothenate + L-Cysteine <=> CMP + Diphosphate + (R)-4'-Phosphopantothenoyl-L-cysteine (R04231, EC 6.3.2.5). Catalysed by phosphopantothenoylcysteine decarboxylase / phosphopantothenate---cysteine ligase: coaBC (CYJ47_05625).
Step 3: (R)-4'-Phosphopantothenoyl-L-cysteine => Pantetheine 4'-phosphate. (R)-4'-Phosphopantothenoyl-L-cysteine <=> Pantetheine 4'-phosphate + CO2 (R03269, EC 4.1.1.36). Catalysed by phosphopantothenoylcysteine decarboxylase / phosphopantothenate---cysteine ligase: coaBC.
Step 4: Pantetheine 4'-phosphate <=> Dephospho-CoA. ATP + Pantetheine 4'-phosphate <=> Diphosphate + Dephospho-CoA (R03035, EC 2.7.7.3). Catalysed by pantetheine-phosphate adenylyltransferase: coaD (CYJ47_07020).
Step 5: Dephospho-CoA => CoA. ATP + Dephospho-CoA <=> ADP + CoA (R00130, EC 2.7.1.24). Catalysed by dephospho-CoA kinase: coaE (CYJ47_06945).

Reaction sequence 2 (genes listed for only part of it):
Step 1: L-Valine <=> 3-Methyl-2-oxobutanoic acid. L-Valine + 2-Oxoglutarate <=> 3-Methyl-2-oxobutanoic acid + L-Glutamate (R01214, EC 2.6.1.42). Catalysed by branched-chain amino acid aminotransferase: CYJ47_03955.
Step 2: 3-Methyl-2-oxobutanoic acid => 2-Dehydropantoate. Reaction R01226. No gene is listed for this step.
Step 3: 2-Dehydropantoate <=> (R)-Pantoate. (R)-Pantoate + NADP+ <=> 2-Dehydropantoate + NADPH + H+ (R02472, EC 1.1.1.169). Catalysed by 2-dehydropantoate 2-reductase: CYJ47_11470.
Step 4: New starting compound: L-Aspartate => beta-Alanine. Reaction R00489. No gene is listed for this step.
Step 5: (R)-Pantoate + beta-Alanine => Pantothenate. ATP + (R)-Pantoate + beta-Alanine <=> AMP + Diphosphate + Pantothenate (R02473, EC 6.3.2.1). Catalysed by pantoate--beta-alanine ligase: CYJ47_01065.

Further reactions:
- CoA + Apo-[acyl-carrier protein] => Acyl-carrier protein + Adenosine 3',5'-bisphosphate. CoA + Apo-[acyl-carrier protein] <=> Adenosine 3',5'-bisphosphate + Acyl-carrier protein (R01625, EC 2.7.8.7). Catalysed by holo-[acyl-carrier protein] synthase: CYJ47_07460.
- Pyruvate => (S)-2-Acetolactate. (S)-2-Acetolactate + CO2 <=> 2 Pyruvate (R00226, EC 2.2.1.6). Catalysed by acetolactate synthase I/II/III large subunit: CYJ47_07265; acetolactate synthase I/III small subunit: ilvN (CYJ47_07260).
- (S)-2-Acetolactate => (R)-2,3-Dihydroxy-3-methylbutanoate. (R)-2,3-Dihydroxy-3-methylbutanoate + NADP+ <=> (S)-2-Acetolactate + NADPH + H+ (R04439, EC 1.1.1.86). Catalysed by ketol-acid reductoisomerase: ilvC (CYJ47_07255).
- (R)-2,3-Dihydroxy-3-methylbutanoate => 3-Methyl-2-oxobutanoic acid. (R)-2,3-Dihydroxy-3-methylbutanoate <=> 3-Methyl-2-oxobutanoic acid + H2O (R04441, EC 4.2.1.9). Catalysed by dihydroxy-acid dehydratase: ilvD (CYJ47_07275).
- Pantetheine => Pantetheine 4'-phosphate. ATP + Pantetheine <=> ADP + Pantetheine 4'-phosphate (R02971, EC 2.7.1.33). Catalysed by type I pantothenate kinase: coaA.
- N-((R)-Pantothenoyl)-L-cysteine => (R)-4'-Phosphopantothenoyl-L-cysteine. ATP + N-((R)-Pantothenoyl)-L-cysteine <=> ADP + (R)-4'-Phosphopantothenoyl-L-cysteine (R04391, EC 2.7.1.33). Catalysed by type I pantothenate kinase: coaA.

This pathway is Pantothenate and CoA biosynthesis - Corynebacterium pyruviciproducens.
KEGG pathway cpyr00770
Class: Metabolism > Metabolism of cofactors and vitamins

Modules complete in this genome:
- Valine/isoleucine biosynthesis, pyruvate => valine / 2-oxobutanoate => isoleucine (M00019)
- Coenzyme A biosynthesis, pantothenate => CoA (M00120)
